Organism: Carlito syrichta. Proteins placed by automatic annotation (unreviewed entries).

Sub-pathway: zymosterol from lanosterol
Step 5 of 6: 3beta-hydroxysteroid 3-dehydrogenase (EC 1.1.1.270); 17beta-estradiol 17-dehydrogenase (EC 1.1.1.62); 3beta-(or 20alpha)-hydroxysteroid dehydrogenase (EC 1.1.1.210). Genes: HSD17B7 (A0A1U7SP40)
  a 3beta-hydroxysteroid + NADP(+) = a 3-oxosteroid + NADPH + H(+) [RHEA:34787]
  3-dehydro-4alpha-methylzymosterol + NADPH + H(+) = 4alpha-methylzymosterol + NADP(+) [RHEA:36379]
  4alpha-methyl-5alpha-cholest-7-en-3beta-ol + NADP(+) = 4alpha-methyl-5alpha-cholest-7-en-3-one + NADPH + H(+) [RHEA:18409]
  4alpha-methyl-5alpha-cholest-8-en-3-one + NADPH + H(+) = 4alpha-methyl-5alpha-cholest-8-en-3beta-ol + NADP(+) [RHEA:46832]
  zymosterone + NADPH + H(+) = zymosterol + NADP(+) [RHEA:33459]
  17beta-estradiol + NADP(+) = estrone + NADPH + H(+) [RHEA:24616]
  5alpha-androstane-3beta,17beta-diol + NADP(+) = 17beta-hydroxy-5alpha-androstan-3-one + NADPH + H(+) [RHEA:16297]
  5alpha-cholest-8-en-3-one + NADPH + H(+) = 5alpha-cholest-8-en-3beta-ol + NADP(+) [RHEA:46852]

Pathway: zymosterol biosynthesis (steroid biosynthesis) in Carlito syrichta.
